Organism: Bos taurus
EC: 1.-.-.-

## Reactions catalysed
Prostaglandin D2 + NADPH => 11-Epi-PGF2a + NADP

Enzyme or complex: Aldo-keto reductase family 1 member C3 (Dihydrodiol dehydrogenase 3, AKR1C4, UniProt Q2KIT3)